Pathway: NOD-like receptor signaling pathway - Dromaius novaehollandiae (emu)
KEGG pathway dne04621
Organism: Dromaius novaehollandiae (emu) (Eukaryotes > Animals > Birds > Palaeognathae)
The steps and any description are KEGG's general ones. This genome's genes are matched to them by orthology.
Class: Organismal Systems > Immune system

Interactions and regulation (reference wiring, genes placed by orthology):
* Key: -> activation, -| inhibition, => induced expression, =| repressed expression, --- binding, -+- dissociation, ..> indirect effect, -/- lost interaction, ... state change.
* SUGT1 -> NOD1
* NOD1 -> ATG16L1; RIPK2/112984287 [RIPK2]
* ATG16L1 --- ATG5; ATG12
* ATG16L1 -> GABARAPL2 group (GABARAPL2, GABARAPL1, MAP1LC3C, MAP1LC3B, MAP1LC3A, 112992098 [MAP1LC])
* ATG12 -> GABARAPL2 group
* ATG5 --- ATG12
* ATG5 -> GABARAPL2 group
* RIPK2/112984287 [RIPK2] -> TAB1/TAB2/TAB3; TRAF3
* TRAF3 -> IKBKE
* IKBKE --- TBK1; TANK
* IKBKE -> IRF7 (phosphorylation)
* TAB1/TAB2/TAB3 --- MAP3K7
* MAP3K7 -> CHUK/IKBKB; MAPK1; MAPK9/MAPK10/MAPK8; MAPK13 group (MAPK13, MAPK14, MAPK12, MAPK11) (phosphorylation)
* CHUK/IKBKB phosphorylates NFKBIA
* NFKBIA -+- NFKB1
* NFKB1 -> IL1B; IL18; IL6
* MAPK1 -> JUN (phosphorylation)
* JUN -> IL1B; IL18; IL6
* MAPK13 group -> JUN (phosphorylation)
* MAPK9/MAPK10/MAPK8 -> JUN (phosphorylation)
* SHARPIN -> RIPK2/112984287 [RIPK2] (ubiquitination)
* XIAP -> RIPK2/112984287 [RIPK2] (ubiquitination)
* BIRC2 -> RIPK2/112984287 [RIPK2] (ubiquitination)
* CARD9 -> RIPK2/112984287 [RIPK2]
* TRAF2 group (TRAF2, TRAF5, TRAF6, 112983104 [TRAF6]) -> RIPK2/112984287 [RIPK2]
* TNFAIP3 -> RIPK2/112984287 [RIPK2]
* NLRX1 -| MAVS
* MAVS -> TRAF3
* ATP -> P2RX7
* Calcium cation -> CASR/GPRC6A
* CASR/GPRC6A -> PLCB4/PLCB1/PLCB2
* PLCB4/PLCB1/PLCB2 -> D-myo-Inositol 1,4,5-trisphosphate
* D-myo-Inositol 1,4,5-trisphosphate -> ITPR1/ITPR2/ITPR3
* ITPR1/ITPR2/ITPR3 -> Calcium cation
* RNASEL -> DHX33
* DHX33 --- MAVS
* MAVS --- MFN1/MFN2
* CASP8/112988375 [CASP8] -> 112987315 [CASP1]
* CASP8/112988375 [CASP8] --- FADD
* IFNAR1/IFNAR2 -> JAK1; TYK2
* JAK1 --- TYK2
* JAK1 -> STAT1/STAT2
* TLR4 -> TICAM1; MYD88
* TICAM1 -> IRF7
* MYD88 -> IRAK4
* IRAK4 --- TRAF6/112983104 [TRAF6]
* NAMPT -> CYBB
* CYBB --- 112989086 [CYBA]
* L-Homocysteine -> CYBB
* RIPK1 -> DNM1L
* TXNIP --- TXN/TXN2
* SUGT1 --- HSP90AA1/HSP90AB1
* NFKBIA -> NFKB1 (dissociation)
* 112987315 [CASP1] -> IL1B; IL18
* RHOA -> PKN2
* STING1 -> TBK1
* TBK1 -> IRF7; NFKB1

Genes:
* RNASEL (112983748): ribonuclease L [K01165]
* CTSB (112991183): cathepsin B [K01363; EC 3.4.22.1]
* 112987315: caspase-1-like isoform X1 [K01370; EC 3.4.22.36]
* BCL2 (112992509): apoptosis regulator Bcl-2 isoform X1 [K02161]
* FADD (112979977): FAS-associated death domain protein [K02373]
* NFKB1 (112988445): nuclear factor NF-kappa-B p105 subunit isoform X1 [K02580]
* RIPK1 (112992029): receptor-interacting serine/threonine-protein kinase 1 [K02861; EC 2.7.11.1]
* TRAF2 (112986768): TNF receptor-associated factor 2 isoform X1 [K03173; EC 2.3.2.27]
* TRAF3 (112989906): TNF receptor-associated factor 3 [K03174]
* TRAF6 (112981786): TNF receptor-associated factor 6-like [K03175; EC 2.3.2.27]
* 112983104: TNF receptor-associated factor 6-like [K03175; EC 2.3.2.27]
* PANX1 (112988583): pannexin-1 isoform X1 [K03443]
* NAMPT (112981755): nicotinamide phosphoribosyltransferase [K03462; EC 2.4.2.12]
* TXN (112984913): thioredoxin [K03671]
* TXN2 (112993938): thioredoxin [K03671]
* HSP90AA1 (112989961): heat shock protein HSP 90-alpha [K04079]
* HSP90AB1 (112997142): heat shock protein HSP 90-beta isoform X1 [K04079]
* MAPK1 (112985606): mitogen-activated protein kinase 1 [K04371; EC 2.7.11.24]
* CASP8 (112988234): caspase-8 [K04398; EC 3.4.22.61]
* 112988375: caspase-8-like isoform X1 [K04398; EC 3.4.22.61]
* TAB1 (112984180): TAK1-binding protein 1 [K04403]
* TAB2 (112983277): TAK1-binding protein 2 [K04404]
* MAP3K7 (112979338): mitogen-activated protein kinase kinase kinase 7 isoform X1 [K04427; EC 2.7.11.25]
* MAPK9 (112984234): mitogen-activated protein kinase 9 isoform X1 [K04440; EC 2.7.11.24]
* MAPK10 (112984720): mitogen-activated protein kinase 10 isoform X1 [K04440; EC 2.7.11.24]
* MAPK8 (112989234): mitogen-activated protein kinase 8 isoform X1 [K04440; EC 2.7.11.24]
* MAPK13 (112990255): mitogen-activated protein kinase 13 isoform X1 [K04441; EC 2.7.11.24]
* MAPK14 (112990256): mitogen-activated protein kinase 14 isoform X1 [K04441; EC 2.7.11.24]
* MAPK12 (112990935): mitogen-activated protein kinase 12 isoform X1 [K04441; EC 2.7.11.24]
* MAPK11 (112990942): mitogen-activated protein kinase 11 isoform X1 [K04441; EC 2.7.11.24]
* JUN (112986058): transcription factor AP-1 [K04448]
* CHUK (112981613): inhibitor of nuclear factor kappa-B kinase subunit alpha-like [K04467; EC 2.7.11.10]
* RHOA (112989426): transforming protein RhoA [K04513]
* IL1B (112994425): interleukin 1 beta [K04519]
* BCL2L1 (112987241): bcl-2-like protein 1 [K04570]
* CASR (112985913): extracellular calcium-sensing receptor [K04612]
* GPRC6A (112997460): G-protein coupled receptor family C group 6 member A [K04622]
* XIAP (112997207): E3 ubiquitin-protein ligase XIAP [K04725; EC 2.3.2.27]
* MYD88 (112981549): myeloid differentiation primary response protein MyD88 [K04729]
* IRAK4 (112993775): interleukin-1 receptor-associated kinase 4 isoform X1 [K04733; EC 2.7.11.1]
* NFKBIA (112980324): NF-kappa-B inhibitor alpha [K04734]
* ITPR1 (112989449): inositol 1,4,5-trisphosphate receptor type 1 isoform X1 [K04958]
* ITPR2 (112991504): inositol 1,4,5-triphosphate receptor type 2 [K04959]
* ITPR3 (112990188): inositol 1,4,5-trisphosphate receptor type 3 [K04960]
* 112983984: transient receptor potential cation channel subfamily V member 2 [K04971]
* TRPM2 (112988710): transient receptor potential cation channel subfamily M member 2 [K04977; EC 3.6.1.13]
* TRPM7 (112996009): transient receptor potential cation channel subfamily M member 7 [K04982; EC 2.7.11.1]
* IFNAR1 (112988225): interferon receptor 1 [K05130]
* IFNAR2 (112988223): interferon receptor 2 [K05131]
* P2RX7 (112991802): P2X purinoceptor 7 [K05220]
* IL6 (112986051): interleukin 6 [K05405]
* TBK1 (112978730): serine/threonine-protein kinase TBK1 isoform X1 [K05410; EC 2.7.11.10]
* IL18 (112986542): interleukin 18 [K05482]
* TICAM1 (112986557): toll-like receptor adapter molecule 1 [K05842]
* PLCB4 (112980039): 1-phosphatidylinositol 4,5-bisphosphate phosphodiesterase beta-4 isoform X1 [K05858; EC 3.1.4.11]
* PLCB1 (112980051): 1-phosphatidylinositol 4,5-bisphosphate phosphodiesterase beta-1 isoform X1 [K05858; EC 3.1.4.11]
* PLCB2 (112989515): 1-phosphatidylinositol 4,5-bisphosphate phosphodiesterase beta-2 [K05858; EC 3.1.4.11]
* VDAC1 (112994096): voltage-dependent anion channel protein 1 [K05862]
* MFN2 (112980602): mitofusin-2 [K06030; EC 3.6.5.-]
* PRKCD (112986206): protein kinase C delta type isoform X1 [K06068; EC 2.7.11.13]
* YWHAE (112986380): 14-3-3 protein epsilon [K06630]
* IKBKB (112990458): inhibitor of nuclear factor kappa-B kinase subunit beta [K07209; EC 2.7.11.10]
* IKBKE (112990380): inhibitor of nuclear factor kappa-B kinase subunit epsilon isoform X1 [K07211; EC 2.7.11.10]
* 112989086: cytochrome b-245 light chain [K08009]
* ATG12 (112985809): ubiquitin-like protein ATG12 [K08336]
* ATG5 (112995178): autophagy protein 5 isoform X1 [K08339]
* GABARAPL2 (112985561): gamma-aminobutyric acid receptor-associated protein-like 2 [K08341]
* GABARAPL1 (112994705): gamma-aminobutyric acid receptor-associated protein-like 1 isoform X1 [K08341]
* NOD1 (112982410): nucleotide-binding oligomerization domain-containing protein 1 [K08727]
* RIPK2 (112982958): receptor-interacting serine/threonine-protein kinase 2 [K08846; EC 2.7.11.1]
* 112984287: receptor-interacting serine/threonine-protein kinase 2-like [K08846; EC 2.7.11.1]
* IRF7 (112987949): interferon regulatory factor 7 [K09447]
* TRAF5 (112989856): TNF receptor-associated factor 5 [K09849]
* TLR4 (112991331): toll-like receptor 4 [K10160]
* MAP1LC3C (112984612): microtubule-associated proteins 1A/1B light chain 3C [K10435]
* MAP1LC3B (112987848): microtubule-associated proteins 1A/1B light chain 3B [K10435]
* 112992098: microtubule-associated proteins 1A/1B light chain 3C-like [K10435]
* MAP1LC3A (112992568): microtubule-associated proteins 1A/1B light chain 3A isoform X1 [K10435]
* SHARPIN (112991958): sharpin isoform X1 [K10630; EC 2.3.2.31]
* JAK1 (112990090): tyrosine-protein kinase JAK1 isoform X1 [K11217; EC 2.7.10.2]
* TYK2 (112995676): non-receptor tyrosine-protein kinase TYK2 [K11219; EC 2.7.10.2]
* STAT1 (112982588): signal transducer and activator of transcription 1-alpha/beta isoform X1 [K11220]
* STAT2 (112996983): signal transducer and activator of transcription 2 [K11221]
* TNFAIP3 (112996109): tumor necrosis factor alpha-induced protein 3 isoform X1 [K11859; EC 3.4.19.12]
* BRCC3 (112989761): lys-63-specific deubiquitinase BRCC36 [K11864; EC 3.4.19.-]
* MAVS (112996370): mitochondrial antiviral-signaling protein [K12648]
* TANK (112980001): TRAF family member-associated NF-kappa-B activator [K12650]
* NLRX1 (112986545): NLR family member X1 [K12653]
* STING1 (112986299): stimulator of interferon genes protein [K12654]
* TAB3 (112981291): TAK1-binding protein 3 [K12793]
* CARD9 (112979945): caspase recruitment domain-containing protein 9 [K12794]
* SUGT1 (112982640): suppressor of G2 allele of SKP1 [K12795]
* ERBIN (112987094): erbb2-interacting protein [K12796]
* 112987152: caspase recruitment domain-containing protein 8 [K12801]
* PSTPIP1 (112988760): proline-serine-threonine phosphatase-interacting protein 1 isoform X1 [K12804]
* NAIP (112988721): LOW QUALITY PROTEIN: baculoviral IAP repeat-containing protein 1 [K12807]
* VDAC2 (112993295): voltage-dependent anion channel protein 2 [K15040]
* VDAC3 (112990461): voltage-dependent anion channel protein 3 [K15041]
* BIRC2 (112988747): baculoviral IAP repeat-containing protein 2 [K16060]
* DNM1L (112995021): dynamin-1-like protein isoform X1 [K17065; EC 3.6.5.5]
* DHX33 (112987345): ATP-dependent RNA helicase DHX33 [K17820; EC 5.6.2.6]
* ATG16L1 (112988852): autophagy-related protein 16-1 isoform X1 [K17890]
* MCU (112986641): calcium uniporter protein, mitochondrial [K20858]
* NEK7 (112994717): serine/threonine-protein kinase Nek7 isoform X1 [K20876; EC 2.7.11.34]
* ANTXR2 (112985033): anthrax toxin receptor [K20909]
* ANTXR1 (112990018): anthrax toxin receptor [K20909]
* ANTXRL (112990665): anthrax toxin receptor [K20909]
* TXNIP (112995271): thioredoxin-interacting protein [K20910]
* TP53BP1 (112992458): tumor suppressor p53-binding protein 1 [K20915]
* 112995265: beta-defensin 4 [K21100]
* MFN1 (112991202): mitofusin 1 [K21356; EC 3.6.5.-]
* CYBB (112985483): cytochrome b-245 heavy chain [K21421; EC 1.-.-.-]
* PKN2 (112993144): serine/threonine-protein kinase N2 [K23691; EC 2.7.11.13]
